One subsystem of 2838470.7 (emmamglass/ProbioticsAndWomensHealth), a genome-scale metabolic model of Candidatus Bacteroides intestinigallinarum: 3 reactions and 5 genes.
The model file names no subsystems; reactions are grouped by the subsystem or pathway that their identifiers have in BiGG, VMH, KEGG or MetaCyc, so a group may be only a fragment of its pathway.
Identifiers like mzi:HWN40_06365 are KEGG genes, often of other species, which seem to stand in for this genome's matching genes.

1. 5-fluoromuconolactone lactonohydrolase, EC 3.1.1.45
   5-Fluoromuconolactone + H2O <=> F- + 2 H+ + Maleylacetate  (cytosol)
   Genes: mzi:HWN40_06365 or dpg:DESPIGER_0862 or thc:TCCBUS3UF1_17280 or llu:AKJ09_01258

2. 4-fluoromuconolactone lactonohydrolase, EC 3.1.1.45
   4-Fluoromuconolactone + H2O <=> 2 H+ + F- + Maleylacetate  (cytosol)
   Genes: mzi:HWN40_06365 or dpg:DESPIGER_0862 or thc:TCCBUS3UF1_17280 or llu:AKJ09_01258

3. 4-fluoromuconolactone lyase (decyclizing), EC 5.5.1.1
   4-Fluoromuconolactone => 3-Fluoro-cis,cis-muconate + H+  (cytosol)
   Genes: rha:RHA1_ro02372

Subsystem: Fluorobenzoate degradation